Organism: Magnetospirillum aberrantis SpK. Proteins placed by automatic annotation (unreviewed entries).

Sub-pathway: lipid IV(A) from (3R)-3-hydroxytetradecanoyl-[acyl-carrier-protein] and UDP-N-acetyl-alpha-D-glucosamine
Step 1 of 6: acyl-[acyl-carrier-protein]--UDP-N-acetylglucosamine O-acyltransferase (EC 2.3.1.129). Genes: lpxA (G4223_06740, A0A7C9QSZ0)
  a (3R)-hydroxyacyl-[ACP] + UDP-N-acetyl-alpha-D-glucosamine = a UDP-3-O-[(3R)-3-hydroxyacyl]-N-acetyl-alpha-D-glucosamine + holo-[ACP] [RHEA:67812]
Step 2 of 6: UDP-3-O-acyl-N-acetylglucosamine deacetylase (EC 3.5.1.108). Genes: lpxC (G4223_14050, A0A7C9QWW8)
  a UDP-3-O-[(3R)-3-hydroxyacyl]-N-acetyl-alpha-D-glucosamine + H2O = a UDP-3-O-[(3R)-3-hydroxyacyl]-alpha-D-glucosamine + acetate [RHEA:67816]
Step 6 of 6: tetraacyldisaccharide 4'-kinase (EC 2.7.1.130). Genes: lpxK (G4223_12120, A0A7C9QUQ0)
  a lipid A disaccharide + ATP = a lipid IVA + ADP + H(+) [RHEA:67840]

Pathway: lipid IV(A) biosynthesis (glycolipid biosynthesis) in Magnetospirillum aberrantis SpK.
